Pentose and glucuronate interconversions - Lysinibacillus sp. B2A1
KEGG pathway lyb00040
Organism: Lysinibacillus sp. B2A1 (Prokaryotes > Bacteria > Bacilli > Lysinibacillus)
The steps and any description are KEGG's general ones. This genome's genes are matched to them by orthology.
Class: Metabolism > Carbohydrate metabolism

Reactions:
  D-Glucose 1-phosphate => UDP-glucose. UTP + D-Glucose 1-phosphate <=> Diphosphate + UDP-glucose (R00289, EC 2.7.7.9). Catalysed by UTP--glucose-1-phosphate uridylyltransferase: galU (C3943_03790).
  2,5-Dioxopentanoate => 2-Oxoglutarate. 2,5-Dioxopentanoate + NAD+ + H2O <=> 2-Oxoglutarate + NADH + H+ (R11768, EC 1.2.1.-). Catalysed by alpha-ketoglutaric semialdehyde dehydrogenase: C3943_02630, C3943_07465.
  2-Dehydro-3-deoxy-D-gluconate <=> (4S)-4,6-Dihydroxy-2,5-dioxohexanoate. 2-Dehydro-3-deoxy-D-gluconate + NAD+ <=> (4S)-4,6-Dihydroxy-2,5-dioxohexanoate + NADH + H+ (R01542, EC 1.1.1.127). Catalysed by 2-dehydro-3-deoxy-D-gluconate 5-dehydrogenase: C3943_26645, C3943_26695.
  D-Ribulose 5-phosphate <=> D-Xylulose 5-phosphate (R01529, EC 5.1.3.1). Catalysed by ribulose-phosphate 3-epimerase: C3943_05835.
